Regulon: Do006856.1 targets
Species: Dichanthelium oligosanthes
Database: PlantRegMap
Method: promoter scan with the factor's binding motif, no further support

Genes with the motif in their promoter (186):
Do000187.1 Do000195.1 Do000521.1 Do000900.1 Do000983.1 Do001295.1 Do001351.1 Do001644.1 Do001703.1 Do001709.1 Do001815.1 Do001881.1 Do002542.1 Do002565.1 Do002567.1 Do002599.1 Do002620.1 Do003143.1 Do003175.1 Do003235.1 Do003328.1 Do003332.1 Do003358.1 Do003567.1 Do004156.1
Do004242.1 Do004243.1 Do004388.1 Do004811.1 Do004824.1 Do004856.1 Do004882.1 Do005305.1 Do005309.1 Do005554.1 Do005986.1 Do006606.1 Do006627.1 Do006675.1 Do006683.1 Do006779.1 Do007194.1 Do007332.1 Do007379.1 Do007488.1 Do007867.1 Do008100.1 Do008276.1 Do008343.1 Do008394.1
Do008578.1 Do008912.1 Do009038.1 Do009255.1 Do009267.1 Do009733.1 Do010137.1 Do010337.1 Do010433.1 Do010806.1 Do011045.1 Do011304.1 Do011544.1 Do011855.1 Do011926.1 Do012051.1 Do012269.1 Do012422.1 Do012444.1 Do012506.1 Do012582.1 Do012608.1 Do012648.1 Do013109.1 Do013295.1
Do013337.1 Do013528.1 Do013748.1 Do013750.1 Do013755.1 Do013884.1 Do014172.1 Do014220.1 Do014256.1 Do014760.1 Do014988.1 Do015119.1 Do015158.1 Do015205.1 Do015714.1 Do016045.1 Do016051.1 Do016190.1 Do016221.1 Do016226.1 Do016269.1 Do016390.1 Do016468.1 Do016850.1 Do016971.1
Do017247.1 Do017388.1 Do017783.1 Do018059.1 Do018302.1 Do018323.1 Do018324.1 Do018586.1 Do018844.1 Do018864.1 Do019104.1 Do019653.1 Do019992.1 Do020024.1 Do020150.1 Do020245.1 Do020567.1 Do020722.1 Do021213.1 Do021291.1 Do021544.1 Do021616.1 Do021660.1 Do021732.1 Do021794.1
Do022043.1 Do022068.1 Do022257.1 Do022342.1 Do022668.1 Do022735.1 Do023174.1 Do023351.1 Do023352.1 Do023613.1 Do023755.1 Do023783.1 Do023856.1 Do023991.1 Do024023.1 Do024059.1 Do024114.1 Do024157.1 Do024812.1 Do024864.1 Do024994.1 Do025199.1 Do025340.1 Do025435.1 Do025606.1
Do025742.1 Do025762.1 Do025783.1 Do025822.1 Do025833.1 Do025972.1 Do026006.1 Do026154.1 Do026283.1 Do026284.1 Do026766.1 Do027131.1 Do027206.1 Do027276.1 Do027282.1 Do027331.1 Do027357.1 Do027461.1 Do027464.1 Do027477.1 Do027711.1 Do027785.1 Do027895.1 Do028102.1 Do028103.1
Do028163.1 Do028171.1 Do028632.1 Do028745.1 Do028793.1 Do028862.1 Do028995.1 Do029399.1 Do029564.1 Do029962.1 Do030059.1
